# Cysteine and methionine metabolism - Citrobacter werkmanii
KEGG pathway cwe00270
Organism: Citrobacter werkmanii (Prokaryotes > Bacteria > Enterobacteria > Citrobacter)
The steps and any description are KEGG's general ones. This genome's genes are matched to them by orthology.
Class: Metabolism > Amino acid metabolism

## Methionine biosynthesis, aspartate => homoserine => methionine (module M00017, complete in this genome)
1. L-Aspartate => 4-Phospho-L-aspartate. ATP + L-Aspartate <=> ADP + 4-Phospho-L-aspartate (R00480, EC 2.7.2.4). Catalysed by aspartate kinase: CO701_20505; bifunctional aspartokinase / homoserine dehydrogenase 1: CO701_18390; bifunctional aspartokinase / homoserine dehydrogenase 2: metL (CO701_20980).
2. 4-Phospho-L-aspartate => L-Aspartate 4-semialdehyde. L-Aspartate 4-semialdehyde + Orthophosphate + NADP+ <=> 4-Phospho-L-aspartate + NADPH + H+ (R02291, EC 1.2.1.11). Catalysed by aspartate-semialdehyde dehydrogenase: asd (CO701_23615).
3. L-Aspartate 4-semialdehyde <=> L-Homoserine. L-Homoserine + NAD+ <=> L-Aspartate 4-semialdehyde + NADH + H+ (R01773, EC 1.1.1.3). Catalysed by bifunctional aspartokinase / homoserine dehydrogenase 1: CO701_18390; bifunctional aspartokinase / homoserine dehydrogenase 2: metL. Alternatively: L-Homoserine + NADP+ <=> L-Aspartate 4-semialdehyde + NADPH + H+ (R01775, EC 1.1.1.3). Catalysed by bifunctional aspartokinase / homoserine dehydrogenase 1: CO701_18390; bifunctional aspartokinase / homoserine dehydrogenase 2: metL.
4. L-Homoserine <=> O-Succinyl-L-homoserine. Succinyl-CoA + L-Homoserine <=> CoA + O-Succinyl-L-homoserine (R01777, EC 2.3.1.46). Catalysed by homoserine O-succinyltransferase/O-acetyltransferase: CO701_20630.
5. O-Succinyl-L-homoserine => L-Cystathionine. O-Succinyl-L-homoserine + L-Cysteine <=> L-Cystathionine + Succinate (R03260, EC 2.5.1.48). Catalysed by cystathionine gamma-synthase: CO701_20985.
6. From the product of step 3: L-Homoserine => O-Phospho-L-homoserine. ATP + L-Homoserine <=> ADP + O-Phospho-L-homoserine (R01771, EC 2.7.1.39). Catalysed by homoserine kinase: CO701_18385.
7. O-Phospho-L-homoserine => L-Cystathionine. Reaction R13363. No gene is listed for this step.
8. L-Cystathionine => L-Homocysteine. L-Cystathionine + H2O <=> L-Homocysteine + Ammonia + Pyruvate (R01286, EC 4.4.1.13). Catalysed by cysteine-S-conjugate beta-lyase: CO701_01470; cysteine-S-conjugate beta-lyase: CO701_02015, CO701_10875.
9. L-Homocysteine => L-Methionine. 5-Methyltetrahydrofolate + L-Homocysteine <=> Tetrahydrofolate + L-Methionine (R00946, EC 2.1.1.13). Catalysed by 5-methyltetrahydrofolate--homocysteine methyltransferase: CO701_20605. Alternatively: 5-Methyltetrahydropteroyltri-L-glutamate + L-Homocysteine <=> Tetrahydropteroyltri-L-glutamate + L-Methionine (R04405, EC 2.1.1.14). Catalysed by 5-methyltetrahydropteroyltriglutamate--homocysteine methyltransferase: CO701_21620.

## Cysteine biosynthesis, serine => cysteine (module M00021, complete in this genome)
1. L-Serine <=> O-Acetyl-L-serine. L-Serine + Acetyl-CoA <=> O-Acetyl-L-serine + CoA (R00586, EC 2.3.1.30). Catalysed by serine O-acetyltransferase: CO701_22765.
2. O-Acetyl-L-serine + Hydrogen sulfide => L-Cysteine. O-Acetyl-L-serine + Hydrogen sulfide <=> L-Cysteine + Acetate (R00897, EC 2.5.1.47). Catalysed by cysteine synthase: cysK (CO701_05770), CO701_16495.

## Cysteine biosynthesis, methionine => cysteine (module M00609, partly present)
1. L-Methionine => S-Adenosyl-L-methionine. Orthophosphate + Diphosphate + S-Adenosyl-L-methionine <=> ATP + L-Methionine + H2O (R00177, EC 2.5.1.6). Catalysed by S-adenosylmethionine synthetase: metK (CO701_02475).
2. S-Adenosyl-L-methionine => S-Adenosyl-L-homocysteine. Reaction R10404. No gene is listed for this step.
3. S-Adenosyl-L-homocysteine => S-Ribosyl-L-homocysteine. S-Adenosyl-L-homocysteine + H2O <=> S-Ribosyl-L-homocysteine + Adenine (R00194, EC 3.2.2.9). Catalysed by adenosylhomocysteine nucleosidase: CO701_17630.
4. S-Ribosyl-L-homocysteine => L-Homocysteine. S-Ribosyl-L-homocysteine <=> (S)-4,5-Dihydroxypentane-2,3-dione + L-Homocysteine (R01291, EC 4.4.1.21). Catalysed by S-ribosylhomocysteine lyase: CO701_04030.
5. L-Homocysteine => L-Cystathionine. Reaction R10305. No gene is listed for this step.
6. L-Cystathionine <=> L-Cysteine. Reaction R01001. No gene is listed for this step.

## Further reactions
5'-Methylthioadenosine => 5-Methylthio-D-ribose. 5'-Methylthioadenosine + H2O <=> Adenine + 5-Methylthio-D-ribose (R01401, EC 3.2.2.9). Catalysed by adenosylhomocysteine nucleosidase: CO701_17630.
5'-Methylthioadenosine => S-Methyl-5-thio-D-ribose 1-phosphate. 5'-Methylthioadenosine + Orthophosphate <=> Adenine + S-Methyl-5-thio-D-ribose 1-phosphate (R01402, EC 2.4.2.28). Catalysed by purine-nucleoside/S-methyl-5'-thioadenosine phosphorylase / adenosine deaminase: CO701_04870.
4-Methylthio-2-oxobutanoic acid => L-Methionine. 4-Methylthio-2-oxobutanoic acid + L-Glutamate <=> L-Methionine + 2-Oxoglutarate (R07396, EC 2.6.1.57). Catalysed by aromatic-amino-acid transaminase: CO701_20360.
S-Adenosyl-L-methionine => S-Adenosyl-L-homocysteine. S-Adenosyl-L-methionine + DNA cytosine <=> S-Adenosyl-L-homocysteine + 5-Methylcytosine in DNA (R04858, EC 2.1.1.37). Catalysed by DNA (cytosine-5)-methyltransferase 1: CO701_04510, CO701_13245.
L-Methionine => Methanethiol. L-Methionine + H2O <=> Methanethiol + Ammonia + 2-Oxobutanoate (R00654, EC 4.4.1.11). Catalysed by methionine-gamma-lyase: megL (CO701_23145).
L-Homocysteine => L-Methionine. S-Methyl-L-methionine + L-Homocysteine <=> 2 L-Methionine (R11063, EC 2.1.1.10). Catalysed by homocysteine S-methyltransferase: CO701_16955.
L-Homoserine => O-Acetyl-L-homoserine. Acetyl-CoA + L-Homoserine <=> CoA + O-Acetyl-L-homoserine (R01776, EC 2.3.1.31). Catalysed by homoserine O-succinyltransferase/O-acetyltransferase: CO701_20630.
O-Acetyl-L-homoserine => L-Homocysteine. O-Acetyl-L-homoserine + Thiosulfate + Thioredoxin + H+ <=> L-Homocysteine + Sulfite + Thioredoxin disulfide + Acetate (R02026). Catalysed by cystathionine gamma-synthase: CO701_20985.
O-Acetyl-L-homoserine => L-Cystathionine. O-Acetyl-L-homoserine + L-Cysteine <=> L-Cystathionine + Acetate (R03217, EC 2.5.1.48). Catalysed by cystathionine gamma-synthase: CO701_20985.
O-Succinyl-L-homoserine => 2-Oxobutanoate. O-Succinyl-L-homoserine + H2O <=> 2-Oxobutanoate + Succinate + Ammonia (R00999, EC 2.5.1.48). Catalysed by cystathionine gamma-synthase: CO701_20985.
2-Oxobutanoate <=> (S)-2-Aminobutanoate. (S)-2-Aminobutanoate + 2-Oxoglutarate <=> 2-Oxobutanoate + L-Glutamate (R10991, EC 2.6.1.42). Catalysed by branched-chain amino acid aminotransferase: CO701_21885.
(S)-2-Aminobutanoate => gamma-L-Glutamyl-L-2-aminobutyrate. ATP + L-Glutamate + (S)-2-Aminobutanoate <=> ADP + Orthophosphate + gamma-L-Glutamyl-L-2-aminobutyrate (R10993, EC 6.3.2.2). Catalysed by glutamate---cysteine ligase: gshA (CO701_04025).
gamma-L-Glutamyl-L-2-aminobutyrate => Ophthalmate. ATP + gamma-L-Glutamyl-L-2-aminobutyrate + Glycine <=> ADP + Orthophosphate + Ophthalmate (R10994, EC 6.3.2.3). Catalysed by glutathione synthase: CO701_02445.
O-Succinyl-L-homoserine => L-Homocysteine. O-Succinyl-L-homoserine + Hydrogen sulfide <=> L-Homocysteine + Succinate (R01288, EC 2.5.1.48). Catalysed by cystathionine gamma-synthase: CO701_20985.
L-Cysteine <=> Pyruvate. L-Cysteine + H2O <=> Hydrogen sulfide + Pyruvate + Ammonia (R00782, EC 4.4.1.13). Catalysed by cysteine-S-conjugate beta-lyase: CO701_01470; cysteine-S-conjugate beta-lyase: CO701_02015, CO701_10875.
3-Sulfino-L-alanine => 3-Sulfinylpyruvate. 3-Sulfino-L-alanine + 2-Oxoglutarate <=> 3-Sulfinylpyruvate + L-Glutamate (R02619, EC 2.6.1.1). Catalysed by aspartate aminotransferase: CO701_14215.
Mercaptopyruvate => Pyruvate. Mercaptopyruvate + Thioredoxin <=> Hydrogen sulfide + Pyruvate + Thioredoxin disulfide (R03105, EC 2.8.1.2). Catalysed by thiosulfate/3-mercaptopyruvate sulfurtransferase: CO701_05295.
L-Cysteine <=> Mercaptopyruvate. L-Cysteine + 2-Oxoglutarate <=> Mercaptopyruvate + Glutamate (R00896, EC 2.6.1.1). Catalysed by aspartate aminotransferase: CO701_14215.
L-Cysteate <=> 3-Sulfopyruvate. L-Cysteate + 2-Oxoglutarate <=> 3-Sulfopyruvate + L-Glutamate (R02433, EC 2.6.1.1). Catalysed by aspartate aminotransferase: CO701_14215.
L-Cysteine <=> D-Cysteine (R00903, EC 5.1.1.10). Catalysed by amino-acid racemase: CO701_03120; amino-acid racemase: CO701_09930.
D-Cysteine => Pyruvate. D-Cysteine + H2O <=> Hydrogen sulfide + Ammonia + Pyruvate (R01874, EC 4.4.1.15). Catalysed by D-cysteine desulfhydrase: CO701_13070.
L-Cystine => Thiocysteine. L-Cystine + H2O <=> Pyruvate + Ammonia + Thiocysteine (R02408, EC 4.4.1.13). Catalysed by cysteine-S-conjugate beta-lyase: CO701_01470; cysteine-S-conjugate beta-lyase: CO701_02015, CO701_10875.
L-Serine => Dehydroalanine. L-Serine <=> Dehydroalanine + H2O (R00590, EC 4.3.1.17). Catalysed by L-serine dehydratase: CO701_03410, CO701_08400, CO701_00890.
O-Phospho-L-serine <=> 3-Phosphonooxypyruvate. O-Phospho-L-serine + 2-Oxoglutarate <=> 3-Phosphonooxypyruvate + L-Glutamate (R04173, EC 2.6.1.52). Catalysed by phosphoserine aminotransferase: CO701_14320.
3-Phosphonooxypyruvate <=> 3-Phospho-D-glycerate. 3-Phospho-D-glycerate + NAD+ <=> 3-Phosphonooxypyruvate + NADH + H+ (R01513, EC 1.1.1.95). Catalysed by D-3-phosphoglycerate dehydrogenase / 2-oxoglutarate reductase: CO701_02635.
O-Phospho-L-serine => L-Cysteine. O-Phospho-L-serine + Hydrogen sulfide <=> L-Cysteine + Orthophosphate (R07274, EC 2.5.1.47). Catalysed by cysteine synthase: cysK, CO701_16495.
O-Acetyl-L-serine => S-Sulfo-L-cysteine. O-Acetyl-L-serine + Thiosulfate <=> S-Sulfo-L-cysteine + Acetate (R03132, EC 2.5.1.144). Catalysed by S-sulfo-L-cysteine synthase (O-acetyl-L-serine-dependent): cysM (CO701_05730).
L-Methionine S-oxide => L-Methionine. L-Methionine + Thioredoxin disulfide + H2O <=> L-Methionine S-oxide + Thioredoxin (R02025, EC 1.8.4.14). Catalysed by L-methionine (R)-S-oxide reductase: CO701_08290.
(2R)-3-Sulfolactate <=> 3-Sulfopyruvate. (2R)-3-Sulfolactate + NAD+ <=> 3-Sulfopyruvate + NADH + H+ (R07136, EC 1.1.1.37). Catalysed by malate dehydrogenase: CO701_00330.

## Modules complete in this genome
Cysteine biosynthesis, serine => cysteine (M00021)
Methionine biosynthesis, aspartate => homoserine => methionine (M00017)
